Acinetobacter baumannii J9
==========================

Carbohydrate-active enzymes of this genome, by CAZy family (locus or protein name [GenBank protein]).
Taxonomy ID: 470
Lineage: cellular organisms; Bacteria; Pseudomonadati; Pseudomonadota; Gammaproteobacteria; Moraxellales; Moraxellaceae; Acinetobacter; Acinetobacter calcoaceticus/baumannii complex
Glycoside Hydrolases (GH) in 16 proteins; GlycosylTransferases (GT) in 23 proteins; Carbohydrate Esterases (CE) in 4 proteins; Carbohydrate-Binding Modules (CBM) in 6 proteins

GH3 (1): FK728_00562 (NagZ) [QDM65455.1]
GH23 (4): FK728_00225 [QDM65130.1]; FK728_02766 (Mltf_2) [QDM67627.1]; FK728_02763 (Mltf_1) [QDM67624.1]; FK728_03115 (SlT) [QDM67954.1]
GH23+CBM50+CBM50+CBM50+CBM50+CBM50+CBM50+CBM50+CBM50 (1): FK728_01149 [QDM66026.1]
GH24 (1): FK728_p300155 [QDM68568.1]
GH25 (1): FK728_00235 [QDM65140.1]
GH103 (2): FK728_02467 (MltB) [QDM67334.1]; FK728_00037 [QDM64954.1]
GH108 (3): FK728_01121 [QDM65998.1]; FK728_01343 (fragment) [QDM66217.1]; FK728_01331 [QDM66205.1]
GHnc (2): FK728_02661 [QDM67523.1]; FK728_02468 [QDM67335.1]
GT2 (8): Gtr28 [AOX98973.1]; Gtr26 [AOX98970.1]; FK728_02371 [QDM67243.1]; FK728_02721 [QDM67583.1]; FK728_02283 (PgaC) [QDM67155.1]; FK728_02619 (ArnC) [QDM67482.1]; FK728_03035 (Gtroc26) [QDM67885.1]; FK728_00957 (Pgac_1) [QDM65834.1]
GT4 (4): Gtr27 [AOX98972.1]; FK728_03037 (Gtroc18) [QDM67887.1]; FK728_00564 (Msha_2) [QDM65457.1]; FK728_00499 (LpsB) [QDM65392.1]
GT19 (1): FK728_01730 (LpxB) [QDM66602.1]
GT20 (1): FK728_00818 (OtsA) [QDM65702.1]
GT28 (1): FK728_03447 (MurG) [QDM68274.1]
GT30 (1): FK728_03422 (KdtA) [QDM68249.1]
GT51 (3): FK728_02433 (MrcB) [QDM67301.1]; FK728_03291 (MrcA) [QDM68126.1]; FK728_01006 (MtgA) [QDM65883.1]
GT119 (2): FK728_02466 (MrdB) [QDM67333.1]; FK728_00316 (FtsW) [QDM65219.1]
GT122 (2): Wzy [AOX98971.1]; FK728_00097 (WzY) [QDM65009.1]
CE4 (2): FK728_02284 (PgaB) [QDM67156.1]; FK728_03461 [QDM68288.1]
CE4+GH153 (1): FK728_00956 (PgaB) [QDM65833.1]
CE11 (1): FK728_03441 (LpxC) [QDM68268.1]
CBM50 (5): FK728_p300117 [QDM68530.1]; FK728_02563 (NlpD) [QDM67426.1]; FK728_00211 [QDM65121.1]; FK728_00835 (YgaU) [QDM65719.1]; FK728_03477 [QDM68304.1]